EMBL GEMs Actinomyces vaccimaxillae DSM 15804, a genome-scale metabolic model of Actinomyces vaccimaxillae DSM 15804: subsystems with one or two reactions
The model file names no subsystems; reactions are grouped by the subsystem or pathway that their identifiers have in BiGG, VMH, KEGG or MetaCyc, so a group may be only a fragment of its pathway.

- H+ [periplasm] + 3 Hydroxyphenylacetic acid [periplasm] => H+ [cytosol] + 3 Hydroxyphenylacetic acid [cytosol]. HPA permease, encoded by WP_022868989.1.
- H+ + NADH + O2 + 3 Hydroxyphenylacetic acid => H2O + NAD+ + 3-4-Dihydroxyphenylacetate in the cytosol. HPA monooxygenase (EC 1.14.14.9), encoded by WP_022867216.1 and WP_022867218.1.
Subsystem: Aromatic Acid Breakdown

- Succinyl-CoA + 3-Oxoadipate => 3-Oxoadipyl-CoA + Succinate in the cytosol. 3-oxoadipate CoA-transferase (EC 2.8.3.6), no gene assigned.
Subsystem: Aromatic Compounds Degradation, B Ketoadipate pathway

- CoA + 3-Oxoadipyl-CoA => Acetyl-CoA + Succinyl-CoA in the cytosol. 3-oxoadipyl-CoA thiolase (EC 2.3.1.174), encoded by WP_022868210.1.
Subsystem: Benzoate degradation

- N-Acetyl-D-glucosamine 6-phosphate <=> N-Acetyl-D-glucosamine 1-phosphate in the cytosol. Phosphoacetylglucosamine mutase (EC 5.4.2.3), encoded by WP_022867533.1.
Subsystem: Aminosugars metabolism

- (S)-2-Acetolactate + H+ => CO2 + R Acetoin in the cytosol. Acetolactate decarboxylase (EC 4.1.1.5), no gene assigned.
Subsystem: Carbohydrate Metabolism

- Crotonoyl-CoA + H+ + NADH => Butanoyl-CoA + NAD+ in the cytosol. Acyl-CoA dehydrogenase (butanoyl-CoA) (EC 1.3.99.2), encoded by WP_022867255.1.
- ATP + CoA + Tetradecanoate (n-C14:0) => AMP + Diphosphate + Tetradecanoyl-CoA (n-C14:0CoA) in the cytosol. Fatty acid  CoA ligase  tetradecanoate, encoded by WP_022867731.1 or WP_022868211.1.
Subsystem: Fatty Acid Degradation

- 5-amino-1-(5-phospho-D-ribosyl)imidazole + CO2 <=> 5-amino-1-(5-phospho-D-ribosyl)imidazole-4-carboxylate + H+ in the cytosol. Phosphoribosylaminoimidazole carboxylase (EC 4.1.1.21), encoded by WP_022867681.1 and WP_026459322.1.
Subsystem: IMP Biosynthesis

- 2-Oxoglutarate + D-Alanine <=> D-Glutamate + Pyruvate in the cytosol. D-alanine transaminase (EC 2.6.1.21), no gene assigned.
Subsystem: Stickland Reaction

- D-Glyceraldehyde + H+ + NADPH => Glycerol + NADP+ in the cytosol. Alcohol dehydrogenase  glycerol  NADP (EC 1.1.1.72), encoded by WP_022868155.1 or WP_022868425.1 or WP_022869120.1 or WP_083940722.1.
- ATP + Dihydroxyacetone => ADP + Dihydroxyacetone phosphate + H+ in the cytosol. Dihydroxyacetone kinase (EC 2.7.1.29), encoded by WP_022867592.1.
Subsystem: Glycerolipid metabolism

- Formaldehyde + H2O + NAD+ => Formate + 2 H+ + NADH in the cytosol. Aldehyde dehydrogenase  formaldehyde  NAD (EC 1.2.1.46), encoded by WP_022868237.1.
- 2 H+ [cytosol] + Menaquinol 8 [cytosol] + 0.5 O2 [cytosol] => H2O [cytosol] + Menaquinone 8 [cytosol] + 2 H+ [extracellular space]. CYTBD2, encoded by WP_022867995.1 and WP_022867996.1 and WP_022867998.1 and WP_022867999.1.
Subsystem: Redox Metabolism

- Allantoin [extracellular space] + H+ [extracellular space] <=> Allantoin [cytosol] + H+ [cytosol]. Allantoin transport in via proton symport, no gene assigned.
- ATP + IDP => ADP + ITP in the cytosol. Nucleoside diphosphate kinase  ATPIDP (EC 2.7.4.6), encoded by WP_022867942.1.
Subsystem: Purine metabolism

- Dihydroxyacetone phosphate => Methylglyoxal + Phosphate in the cytosol. Methylglyoxal synthase (EC 4.2.3.3), encoded by WP_022867185.1 (can also be spontaneous).
- H+ + Methylglyoxal + NADPH => Acetol + NADP+ in the cytosol. Aldose reductase (methylglyoxal) (EC 1.1.1.-), encoded by WP_022867395.1 or WP_026459608.1.
Subsystem: Methylglyoxal Metabolism

- 2-Demethylmenaquinone 8 + S-Adenosyl-L-methionine + H+ => S-Adenosyl-L-homocysteine + Menaquinol 8 in the cytosol. S-adenosylmethione:2-demthylmenaquinone methyltransferase (menaquinone 8), encoded by WP_022868542.1.
Subsystem: Ubiquinone Biosynthesis

- 199 H2O + Amylose (n=300 repeat units, alpha-1,4-glc) => 100 D-Glucose + 100 Maltose in the extracellular space. Amylose hydrolysis by alpha-1,4-amylase, encoded by WP_022868312.1.
Subsystem: Starch metabolism

- H2O + Cellobiose => 2 D-Glucose in the cytosol. Beta-glucosidase (EC 3.2.1.74), encoded by WP_022868371.1 or WP_051125762.1.
- H2O + Maltose => 2 D-Glucose in the cytosol. Alpha glucosidase (EC 3.2.1.20), encoded by WP_022868635.1.
Subsystem: Starch and sucrose metabolism

- CoA + 4 H+ + O-Succinylbenzoyl-CoA <=> Succinyl-CoA + Benzoyl-CoA in the cytosol. Benzoylsuccinyl-CoA thiolase, no gene assigned.
- 4 H+ + Succinyl-CoA + Benzoate <=> Succinate + Benzoyl-CoA in the cytosol. Succinyl:benzoate CoA transferase, no gene assigned.
Subsystem: Aromatic Compound degradation

- NAD+ + R R 2 3 Butanediol <=> H+ + NADH + R Acetoin in the cytosol. R R  butanediol dehydrogenase (EC 1.1.1.4), encoded by WP_083940762.1.
- CO2 + H2O <=> H+ + Bicarbonate in the cytosol. HCO3 equilibration reaction (EC 4.2.1.1), encoded by WP_022868271.1 (can also be spontaneous).
Subsystem: Butanoate metabolism

- 2 H2O + Cellulose (n=6 repeating units) => 3 Cellobiose in the cytosol. Celluase, no gene assigned.
Subsystem: Cellulose Metabolism

- CTP + H+ + H2O => Ammonium + UTP in the cytosol. DCTP deaminase (EC 3.5.4.13), encoded by WP_022867322.1.
Subsystem: Pyrimidine metabolism

- Dihydroneopterin => Glycolaldehyde + 2 Amino 4 hydroxy 6 hydroxymethyl 7 8 dihydropteridine in the cytosol. Dihydroneopterin aldolase, no gene assigned.
Subsystem: Folate biosynthesis

- (S)-Dihydroorotate + Menaquinone 6 <=> Orotate + Menaquinol 6 in the cytosol. DHORD3 (EC 1.3.3.1), encoded by WP_026459473.1.
Subsystem: UTP/CTP de novo Synthesis

- 5,6-dihydrouracil + H2O => H+ + N-Carbamoyl-beta-alanine in the cytosol. Dihydropyrimidinase (5,6-dihydrouracil) (EC 3.5.2.2), no gene assigned.
- 2 H+ + H2O + N-Carbamoyl-beta-alanine => Beta-Alanine + CO2 + Ammonium in the cytosol. B-ureidopropionase (EC 3.5.1.6), encoded by WP_022867636.1.
Subsystem: Pyrimidine catabolism

- H2O + 2-Methylprop-2-enoyl-CoA => (S)-3-Hydroxyisobutyryl-CoA in the cytosol. 3-hydroxyacyl-CoA dehydratase (3-hydroxyisobutyryl-CoA) (mitochondria) (EC 4.2.1.17), no gene assigned.
Subsystem: Valine, leucine and isoleucine degradation

- Dodecanoyl-ACP (n-C12:0ACP) + 3 H+ + Malonyl-[acyl-carrier protein] + 2 NADPH => Acyl carrier protein + CO2 + H2O + Myristoyl-ACP (n-C14:0ACP) + 2 NADP+ in the cytosol. Fatty acid biosynthesis (n-C14:0), no gene assigned.
Subsystem: Fatty acid synthesis

- Methanesulfonate + O2 + Flavin mononucleotide reduced => Formaldehyde + FMN + H+ + H2O + Sulfite in the cytosol. FmnRD dependent monooxygenase  methanesulfonate, no gene assigned.
Subsystem: Phosphate and sulfur

- 2 Fe3+ [extracellular space] + Ubiquinol [cytosol] => 2 Fe2+ [extracellular space] + 2 H+ [extracellular space] + Ubiquinone [cytosol]. Quinon:iron(III) oxidoreductase, no gene assigned.
Subsystem: Energy Metabolism

- 3 H2O + Beta-1,3/1,4-glucan (Barley, n=4, Glc beta1->3,4 Glc) => 4 D-Glucose in the cytosol. Glucan hydrolysis by beta-1,4- and beta-1,3 glucosidase, encoded by WP_022868371.1 or WP_051125762.1.
- 5 H2O + Beta-1,3/1,4-glucan (Barley, n=6, Glc beta1->3,4 Glc) => 6 D-Glucose in the cytosol. Glucan hydrolysis by beta-1,4- and beta-1,3 glucosidase, encoded by WP_022868371.1 or WP_051125762.1.
Subsystem: Glucan Metabolism

- L-Glutamate + H2O + NADP+ <=> 2-Oxoglutarate + H+ + NADPH + Ammonium in the cytosol. Glutamate dehydrogenase (NADP) (EC 1.4.1.4), encoded by WP_026459548.1.
Subsystem: Glutamate metabolism

- 2 Glyoxylate + H+ => 2-Hydroxy-3-oxopropanoate + CO2 in the cytosol. Glyoxalate carboligase (EC 4.1.1.47), no gene assigned.
- ATP + (R)-Glycerate => 3-Phospho-D-glycerate + ADP + H+ in the cytosol. Glycerate kinase (EC 2.7.1.31), encoded by WP_022868386.1 or WP_022869012.1.
Subsystem: Glyoxylate Metabolism

- L-2-Amino-3-oxobutanoate + CoA => Acetyl-CoA + Glycine in the cytosol. Glycine C acetyltransferase  irreversible (EC 2.3.1.37), encoded by WP_022869104.1.
- L-Homoserine + NAD+ <=> L-Aspartate 4-semialdehyde + H+ + NADH in the cytosol. HSDx (EC 1.1.1.3), encoded by WP_022868286.1.
Subsystem: Glycine, serine, alanine, and threonine metabolism

- 1124 H2O + Glycogen (n=1500 repeat units) (glc alpha 1,4/6 glc) => 750 D-Glucose + 375 Maltose in the extracellular space. Glycogen hydrolysis by samylases, encoded by WP_022868312.1.
Subsystem: Glycogen Metabolism

- Glycolate + O2 => Glyoxylate + Hydrogen peroxide in the cytosol. Glycolate oxidase (EC 1.1.3.15), encoded by WP_022868692.1.
- Glyoxylate + L-Serine <=> Glycine + Hydroxypyruvate in the cytosol. Serine-glyoxilate aminotransferase (EC 2.6.1.45), no gene assigned.
Subsystem: Glyoxylate and dicarboxylate metabolism

- 2 Reduced glutathione + Hydrogen peroxide => Oxidized glutathione + 2 H2O in the cytosol. Glutathione peridoxase (EC 1.11.1.9), encoded by WP_022868874.1.
Subsystem: Glutathione metabolism

- 2-Hydroxyhepta-2-4-dienedioate <=> 2-Oxohept-3-ene-1,7-dioate in the cytosol. 2-hydroxyhepta-2,4-diene-1,7-dioate isomerase, encoded by WP_022868218.1.
- H2O + 2-Oxohept-3-ene-1,7-dioate => 2,4-Dihydroxyhept-2-enedioate in the cytosol. 2-oxo-hept-3-ene-1,7-dioate hydratase (EC 4.2.1.-), encoded by WP_022867345.1.
Subsystem: Tyrosine metabolism

- Potassium [cytosol] + H+ [extracellular space] => H+ [cytosol] + Potassium [extracellular space]. Potassium transport out via proton antiport, encoded by WP_022867328.1 or WP_022867329.1 or WP_022867330.1 or WP_083940716.1.
Subsystem: Channel-type facilitator

- H2O + Laminaribiose => 2 D-Glucose in the cytosol. Laminaribiase, encoded by WP_022868371.1 or WP_051125762.1.
Subsystem: Laminarine Metabolism

- CoA + Malonate semialdehyde + NAD+ => Acetyl-CoA + CO2 + NADH in the cytosol. Methylmalonate-semialdehyde dehydrogenase (malonic semialdehyde) (EC 1.2.1.27), encoded by WP_022868994.1.
Subsystem: Inositol Metabolism

- H+ + 5,10-Methylenetetrahydrofolate + 2 NADH + Ferredoxin (oxidized form 4:2) <=> 5-Methyltetrahydrofolate + 2 NAD+ + Ferredoxin (reduced form 4:2) in the cytosol. 5,10-methylenetetrahydrofolate reductase (Ferredoxin) Electron bifurcating, no gene assigned.
Subsystem: Wood Ljungadhl Pathway

- H+ + Nicotinate + 5-Phospho-alpha-D-ribose 1-diphosphate => Nicotinate D-ribonucleotide + Diphosphate in the cytosol. NAPRTase (EC 2.4.2.11), encoded by WP_026459557.1.
Subsystem: Nicotinate and nicotinamide metabolism

- ATP + H2O => ADP + H+ + Phosphate in the cytosol. Nucleoside-triphosphatase (ATP) (EC 3.6.4.9), encoded by WP_022867407.1 or WP_022867758.1 or WP_022868140.1.
- ATP + H2O => ADP + H+ + Phosphate in the cytosol. ATP maintenance requirement (EC 3.6.1.15, 3.6.1.3, 3.6.1.5), spontaneous (no gene).
Subsystem: Biomass and maintenance functions

- H2O + 3'-Phosphoadenylyl sulfate => 2 H+ + Adenosine 3',5'-bisphosphate + Sulfate in the cytosol. PAPSSH (EC 3.6.2.2), no gene assigned.
Subsystem: Sulfur metabolism

- ATP + Diphosphate => ADP + Inorganic triphosphate in the cytosol. Polyphosphate kinase, encoded by WP_022867347.1.
Subsystem: Respiration

- D-4'-Phosphopantothenate + CTP + L-Cysteine => N-((R)-4-Phosphopantothenoyl)-L-cysteine + CDP + H+ + Phosphate in the cytosol. Phosphopantothenate-cysteine ligase (EC 6.3.2.5), encoded by WP_026459346.1.
Subsystem: Vitamins and Cofactor Biosynthesis

- D-4'-Phosphopantothenate + ATP + L-Cysteine => N-((R)-4-Phosphopantothenoyl)-L-cysteine + AMP + H+ + Diphosphate in the cytosol. 4'-Phosphopantothenate:L-cysteine ligase (EC 6.3.2.5), encoded by WP_026459346.1.
Subsystem: CoA Biosynthesis

- O2 + Pyridoxine => Hydrogen peroxide + Pyridoxal in the cytosol. Pyridoxine oxidase (EC 1.4.3.5), no gene assigned.
Subsystem: Vitamin B6 metabolism

- H2O + Raffinose => D-Fructose + Melibiose in the cytosol. Raffinose hydrolyzing enzyme (EC 3.2.1.26), encoded by WP_022869092.1.
Subsystem: Raffinose Metabolism

- ATP + D-Ribulose => ADP + H+ + D-Ribulose 5-phosphate in the cytosol. RBK Dr (EC 2.7.1.16, 2.7.1.47), encoded by WP_022867589.1 or WP_022867591.1.
Subsystem: Pentose and glucuronate interconversions

- Phosphoenolpyruvate [cytosol] + D-Sorbitol [extracellular space] => Pyruvate [cytosol] + D-Sorbitol 6-phosphate [cytosol]. D-sorbitol transport via PEP:Pyr PTS, no gene assigned.
Subsystem: PEP-dependent transporter

- Isochorismate + Succinic semialdehyde => 2-Succinyl-6-hydroxy-2,4-cyclohexadiene-1-carboxylate + Pyruvate in the cytosol. SHCHCS, encoded by WP_022868545.1.
Subsystem: Cofactor Metabolism

- D-Fructose 6-phosphate + UDPglucose => H+ + Sucrose 6-phosphate + UDP in the cytosol. Sucrose phosphate synthase (EC 2.4.1.14), encoded by WP_022867898.1.
- H2O + Sucrose 6-phosphate => Phosphate + Sucrose in the cytosol. Sucrose-phosphate phosphatase (EC 3.1.3.24), no gene assigned.
Subsystem: Glycogen and sucrose metabolism

- ATP [cytosol] + H2O [cytosol] + Succinate [extracellular space] => ADP [cytosol] + H+ [cytosol] + Phosphate [cytosol] + Succinate [cytosol]. Succinate transport via ABC system, encoded by WP_022867771.1.
Subsystem: SUCC transport

- DTDP-L-rhamnose + NADP+ <=> DTDP-4-dehydro-6-deoxy-L-mannose + H+ + NADPH in the cytosol. DTDP-4-dehydrorhamnose reductase (EC 1.1.1.133), encoded by WP_022867707.1.
Subsystem: Lipopolysaccharide biosynthesis

- Hydrogen peroxide + Reduced thioredoxin => 2 H2O + Oxidized thioredoxin in the cytosol. Hydrogen peroxide reductase (thioredoxin) (EC 1.11.1.16), encoded by WP_022867312.1 and WP_022868325.1.
Subsystem: Cofactor and Prosthetic Group Metabolism

- DUMP + Reduced FMN + 5,10-Methylenetetrahydrofolate => DTMP + FMN + 5,6,7,8-Tetrahydrofolate in the cytosol. TMDSf (EC 2.1.1.45), no gene assigned.
Subsystem: Nucleotide interconversion

- H2O + Thiamin => 4-Amino-5-hydroxymethyl-2-methylpyrimidine + 4-Methyl-5-(2-hydroxyethyl)-thiazole + H+ in the cytosol. Thiaminase (EC 3.5.99.2), encoded by WP_022867219.1.
Subsystem: Thiamine metabolism

- 2-Oxoglutarate + L-Tryptophan <=> L-Glutamate + Indolepyruvate in the cytosol. Tryptophan transaminase (EC 2.6.1.27), encoded by WP_022868511.1.
Subsystem: Tryptophan metabolism

- H2O + UDP-N-acetyl-D-glucosamine => N-Acetyl-D-mannosamine + H+ + UDP in the cytosol. UDP-N-acetyl-D-glucosamine 2-epimerase (Hydrolysis) (EC 5.1.3.7), encoded by WP_022868483.1.
Subsystem: Aminosugar metabolism